# Carbon fixation pathways in prokaryotes - Secondary endosymbiont of Ctenarytaina eucalypti
KEGG pathway sect00720
Organism: Secondary endosymbiont of Ctenarytaina eucalypti (Prokaryotes > Bacteria > Enterobacteria > unclassified aphid symbionts)
Genes are placed on KEGG's reference pathway by orthology. The organism may not use every step.
Class: Metabolism > Energy metabolism

Carbon fixation is an important pathway for autotrophs living in various environments. Plants and cyanobacteria fix CO2 as organic compounds using solar energy mainly by the reductive pentose phosphate cycle (also called Calvin cycle, Calvin-Benson cycle, or Calvin-Benson-Bassham cycle). There are, at least, five additional carbon fixation pathways known to exist in autotrophic bacteria and archaea, which differ in reducing compounds, energy source, and oxygen sensitivity of enzymes. (i) The reductive citric acid cycle (Arnon-Buchanan cycle) is found in microaerophiles and anaerobes, such as green sulfur bacteria. In one complete turn of this cycle, four molecules of CO2 are fixed by the enzymes that are sensitive to oxygen, resulting in the production of one molecule of oxaloacetate, which is itself an intermediate of the cycle. (ii) The reductive acetyl-CoA pathway (Wood-Ljungdahl pathway) is found in strictly anaerobic bacteria and archaea (Proteobacteria, Planctomycetes, Spirochaetes, and Euryarchaeota), some of which are methane-forming. A bifunctional enzyme, carbon monoxide dehydrogenase/acetyl-CoA synthase, catalyzes the reactions from CO2 to CO and from CO2 to a methyl group, and then to generate acetyl-CoA. (iii) The 3-hydroxypropionate bicycle is found in some green non-sulphur bacteria of the family Chloroflexaceae. In one complete turn of this bicycle, three molecules of bicarbonate are converted into one molecule of pyruvate. In addition, this bicycle provides the secondary benefit of useful intermediates for biosynthesis: acetyl-CoA, glyoxylate, and succinyl-CoA. (iv) The hydroxypropionate-hydroxybutyrate cycle is found in aerobic Crenarchaeota, Acidianus, Metallosphaera, and Sulfolobales. Some of the intermediates and the carboxylation reactions are the same as in the 3-hydroxypropionate bicycle. One complete turn of this cycle generates two molecules of acetyl-CoA, one of which is reutilized in the the cycle and the other is removed for cell material biosynthesis. (v) The dicarboxylate-hydroxybutyrate cycle was named after its intermediates: succinate (a kind of dicarboxylate) and hydroxybutyrate. This cycle has been found only in Ignicoccus hospitals, a strictly anaerobic hyperthermophilic archaea. Recent genome study suggests that this cycle may exist in Desulfurococcales (to which Ignicoccus belongs) and Thermoproteales (a taxon close to the origin of archaea). The first half of the cycle, from acetyl-CoA to succinate-CoA, corresponds to the reductive citric acid cycle and the latter half of the cycle, from succinate-CoA to two molecules of acetyl-CoA, corresponds to the hydroxypropionate-hydroxybutyrate cycle.

Phosphate acetyltransferase-acetate kinase pathway, acetyl-CoA => acetate (module M00579, complete in this genome):
(1) Acetyl-CoA <=> Acetyl phosphate. Acetyl-CoA + Orthophosphate <=> CoA + Acetyl phosphate (R00230, EC 2.3.1.8). Catalysed by phosphate acetyltransferase: A359_00750.
(2) Acetyl phosphate <=> Acetate. ATP + Acetate <=> ADP + Acetyl phosphate (R00315, EC 2.7.2.1). Catalysed by acetate kinase: A359_00760.

Further reactions:
* Acetyl-CoA => Malonyl-CoA. ATP + Acetyl-CoA + HCO3- <=> ADP + Orthophosphate + Malonyl-CoA (R00742, EC 6.4.1.2). Catalysed by acetyl-CoA carboxylase, biotin carboxylase subunit: A359_00550; acetyl-CoA carboxylase carboxyl transferase subunit alpha: A359_09530; acetyl-CoA carboxylase carboxyl transferase subunit beta: A359_06130; acetyl-CoA carboxylase biotin carboxyl carrier protein: A359_00540.
* 10-Formyltetrahydrofolate => 5,10-Methenyltetrahydrofolate. 5,10-Methenyltetrahydrofolate + H2O <=> 10-Formyltetrahydrofolate + H+ (R01655, EC 3.5.4.9). Catalysed by methylenetetrahydrofolate dehydrogenase (NADP+) / methenyltetrahydrofolate cyclohydrolase: A359_06250.
* 5,10-Methenyltetrahydrofolate => 5,10-Methylenetetrahydrofolate. 5,10-Methylenetetrahydrofolate + NADP+ <=> 5,10-Methenyltetrahydrofolate + NADPH (R01220, EC 1.5.1.5). Catalysed by methylenetetrahydrofolate dehydrogenase (NADP+) / methenyltetrahydrofolate cyclohydrolase: A359_06250.

Modules complete in this genome:
* Phosphate acetyltransferase-acetate kinase pathway, acetyl-CoA => acetate (M00579)
